# Fatty acid degradation - Haliovirga abyssi
KEGG pathway haby00071
Organism: Haliovirga abyssi (Prokaryotes > Bacteria > Fusobacteriota > Haliovirga)
The steps and any description are KEGG's general ones. This genome's genes are matched to them by orthology.
Class: Metabolism > Lipid metabolism

[Reactions]
- Hexadecanoic acid <=> Palmitoyl-CoA. ATP + Hexadecanoic acid + CoA <=> AMP + Palmitoyl-CoA + Diphosphate (R01280, EC 6.2.1.3). Catalysed by long-chain-fatty-acid---CoA ligase: HLVA_04270.
- Primary alcohol <=> Aldehyde. Primary alcohol + NAD+ <=> Aldehyde + NADH + H+ (R00623, EC 1.1.1.1). Catalysed by acetaldehyde dehydrogenase / alcohol dehydrogenase: adhE (HLVA_16020); alcohol dehydrogenase: yiaY (HLVA_05370).

[Modules complete in this genome]
- beta-Oxidation, acyl-CoA synthesis (M00086)
